MapMan bin: Carbohydrate metabolism > sucrose metabolism > degradation > invertase activities > acid beta-fructofuranosidase (VIN)
Species: Hordeum vulgare
Database: MapMan bin assignment (PLAZA 5.0)
Identifier: 3.1.4.1.2
Parent bin: Carbohydrate metabolism > sucrose metabolism > degradation > invertase activities

Genes assigned to this bin (9):
- Horvu_MOREX_7H01G006200
- Horvu_MOREX_7H01G006500
- Horvu_MOREX_7H01G006900
- Horvu_MOREX_6H01G027900
- Horvu_MOREX_6H01G027800
- Horvu_MOREX_6H01G028000
- Horvu_MOREX_7H01G006700
- Horvu_MOREX_7H01G008000
- Horvu_MOREX_2H01G560900
